Organism: Davidia involucrata
Source: MapMan bin assignment (PLAZA 5.0)

Preinitiation (29):
Dinv16164, Dinv24313, Dinv34608, Dinv04905, Dinv22185, Dinv21831, Dinv03504, Dinv07937, Dinv28627, Dinv16637, Dinv32196, Dinv26060, Dinv21784, Dinv23478, Dinv15895, Dinv29123, Dinv39327, Dinv33113, Dinv32273, Dinv43424, Dinv39534, Dinv03503, Dinv14748, Dinv18416, Dinv23299,
Dinv05712, Dinv22417, Dinv43827, Dinv06935

Initiation (13):
Dinv12655, Dinv09006, Dinv33107, Dinv03043, Dinv16155, Dinv37251, Dinv15152, Dinv10081, Dinv19180, Dinv26018, Dinv30576, Dinv44275, Dinv41943

Elongation (29):
Dinv02367, Dinv09620, Dinv10926, Dinv11687, Dinv14480, Dinv14796, Dinv17239, Dinv17419, Dinv18382, Dinv18862, Dinv21197, Dinv21727, Dinv21728, Dinv22867, Dinv24072, Dinv25044, Dinv26836, Dinv27272, Dinv27288, Dinv28015, Dinv29999, Dinv34360, Dinv34434, Dinv37676, Dinv38840,
Dinv41242, Dinv42372, Dinv42718, Dinv43383

Maturation (8):
Dinv10930 Dinv11826 Dinv11873 Dinv16217 Dinv29375 Dinv30957 Dinv31197 Dinv37468

Telomere (22):
Dinv00354, Dinv00886, Dinv00887, Dinv04034, Dinv04183, Dinv08781, Dinv12277, Dinv17022, Dinv21332, Dinv23589, Dinv26937, Dinv27223, Dinv28729, Dinv29713, Dinv32093, Dinv32900, Dinv35387, Dinv35991, Dinv37300, Dinv42128, Dinv43129, Dinv44340

Endoreduplication (2):
Dinv35695, Dinv36304

MapMan bin: Cell cycle organisation > DNA replication
Identifier: 13.2
Parent bin: Cell cycle organisation
Child terms with annotated genes: Cell cycle organisation > DNA replication > preinitiation (29); Cell cycle organisation > DNA replication > initiation (13); Cell cycle organisation > DNA replication > elongation (29); Cell cycle organisation > DNA replication > maturation (8); Cell cycle organisation > DNA replication > telomere replication (22); Cell cycle organisation > DNA replication > endoreduplication (2)
